Adenosylcobalamin biosynthesis in Deinococcus radiodurans R1 = ATCC 13939 = DSM 20539

Class: Cofactor biosynthesis. Proteins placed by automatic annotation (unreviewed entries).

Sub-pathway: cob(II)yrinate a,c-diamide from sirohydrochlorin (anaerobic route)
Step 10 of 10: cobyrinate a,c-diamide synthase (glutamine-hydrolyzing) (EC 6.3.5.11). Genes: cbiA (DR_B0009, Q9RZV2)
  cob(II)yrinate + 2 L-glutamine + 2 ATP + 2 H2O = cob(II)yrinate a,c diamide + 2 L-glutamate + 2 ADP + 2 phosphate + 2 H(+) [RHEA:26289]

Sub-pathway: adenosylcobalamin from cob(II)yrinate a,c-diamide
Step 2 of 7: corrinoid adenosyltransferase (EC 2.5.1.17). Genes: DR_1638 (Q9RTW5)
  2 cob(II)yrinate a,c diamide + reduced [electron-transfer flavoprotein] + 2 ATP = 2 adenosylcob(III)yrinate a,c-diamide + 2 triphosphate + oxidized [electron-transfer flavoprotein] + 3 H(+) [RHEA:11528]
  2 cob(II)alamin + reduced [electron-transfer flavoprotein] + 2 ATP = 2 adenosylcob(III)alamin + 2 triphosphate + oxidized [electron-transfer flavoprotein] + 3 H(+) [RHEA:28671]
Step 5 of 7: adenosylcobinamide-phosphate guanylyltransferase (EC 2.7.7.62); adenosylcobinamide kinase (EC 2.7.1.156). Genes: DR_A0020 (Q9RZD3)
  adenosylcob(III)inamide phosphate + GTP + H(+) = adenosylcob(III)inamide-GDP + diphosphate [RHEA:22712]
  adenosylcob(III)inamide + ATP = adenosylcob(III)inamide phosphate + ADP + H(+) [RHEA:15769]
  adenosylcob(III)inamide + GTP = adenosylcob(III)inamide phosphate + GDP + H(+) [RHEA:15765]

Not placed at a step:
Other members. Genes: cobD (DR_B0010, Q9RZV1)
